XMP biosynthesis via de novo pathway in Mesorhizobium sangaii

Class: Purine metabolism. Proteins placed by automatic annotation (unreviewed entries).

Sub-pathway: XMP from IMP
Step 1 of 1: IMP dehydrogenase (EC 1.1.1.205). Genes: guaB (HNQ71_000388, A0A841NXE7)
  IMP + NAD(+) + H2O = XMP + NADH + H(+) [RHEA:11708]
